MapMan bin: RNA biosynthesis > RNA polymerase II-dependent transcription > transcription co-activation > SAGA complex > component CHR5
Species: Glycine max
Database: MapMan bin assignment (MapMan store resource 533)
Identifier: 15.3.4.3.4
Parent bin: RNA biosynthesis > RNA polymerase II-dependent transcription > transcription co-activation > SAGA complex

Genes assigned to this bin (2):
- LOC100792398 (protein CHROMATIN REMODELING 5)
- LOC100808039 (protein CHROMATIN REMODELING 5)
